A KEGG organism pathway
Organism: Yamadazyma tenuis (Eukaryotes > Fungi > Ascomycetes > Pichiomycetes)
Projected from a reference pathway through KEGG orthologs, so not all of it need apply to this organism.

## Reaction sequence 1 (genes listed for only part of it)
(1) 1-Phosphatidyl-D-myo-inositol => 1-Phosphatidyl-1D-myo-inositol 4-phosphate. ATP + 1-Phosphatidyl-D-myo-inositol <=> ADP + 1-Phosphatidyl-1D-myo-inositol 4-phosphate (R03361, EC 2.7.1.67). Catalysed by phosphatidylinositol 4-kinase A: STT4 (18245809); phosphatidylinositol 4-kinase B: PIKA (18247497).
(2) 1-Phosphatidyl-1D-myo-inositol 4-phosphate => 1-Phosphatidyl-D-myo-inositol 4,5-bisphosphate. Reaction R03469. No gene is listed for this step.
(3) 1-Phosphatidyl-D-myo-inositol 4,5-bisphosphate => D-myo-Inositol 1,4,5-trisphosphate. 1-Phosphatidyl-D-myo-inositol 4,5-bisphosphate + H2O <=> D-myo-Inositol 1,4,5-trisphosphate + 1,2-Diacyl-sn-glycerol (R03435, EC 3.1.4.11). Catalysed by phosphatidylinositol phospholipase C, delta: PLC1 (18245794).
(4) D-myo-Inositol 1,4,5-trisphosphate => 1D-myo-Inositol 1,3,4,5-tetrakisphosphate. Reaction R03433. No gene is listed for this step.

## Further reactions
- 1D-myo-Inositol 1,3,4,6-tetrakisphosphate => 1D-myo-Inositol 1,3,4,5,6-pentakisphosphate. ATP + 1D-myo-Inositol 1,3,4,6-tetrakisphosphate <=> ADP + 1D-myo-Inositol 1,3,4,5,6-pentakisphosphate (R03478, EC 2.7.1.140). Catalysed by inositol-polyphosphate multikinase: IPK2 (18246264).
- 1D-myo-Inositol 1,3,4,5,6-pentakisphosphate => Phytic acid. Phytic acid + ADP <=> 1D-myo-Inositol 1,3,4,5,6-pentakisphosphate + ATP (R05202, EC 2.7.1.158). Catalysed by inositol-pentakisphosphate 2-kinase: IPK1 (18245987).
- 1-Phosphatidyl-D-myo-inositol => Inositol 1-phosphate. 1-Phosphatidyl-D-myo-inositol + H2O <=> Inositol 1-phosphate + 1,2-Diacyl-sn-glycerol (R03332, EC 3.1.4.11, 4.6.1.13). Catalysed by 1-phosphatidylinositol phosphodiesterase: PLC2 (18246366); phosphatidylinositol phospholipase C, delta: PLC1.
- 3-Oxopropanoate => Acetyl-CoA. 3-Oxopropanoate + CoA + NAD+ <=> Acetyl-CoA + CO2 + NADH + H+ (R00705, EC 1.2.1.18, 1.2.1.27). Catalysed by malonate-semialdehyde dehydrogenase (acetylating) / methylmalonate-semialdehyde dehydrogenase: ALD6 (18249550).
- 3-Oxopropanoate => Acetyl-CoA. 3-Oxopropanoate + CoA + NADP+ <=> Acetyl-CoA + CO2 + NADPH + H+ (R00706, EC 1.2.1.18). Catalysed by malonate-semialdehyde dehydrogenase (acetylating) / methylmalonate-semialdehyde dehydrogenase: ALD6.
- Glycerone phosphate => D-Glyceraldehyde 3-phosphate. D-Glyceraldehyde 3-phosphate <=> Glycerone phosphate (R01015, EC 5.3.1.1). Catalysed by triosephosphate isomerase (TIM): TPI1 (18248504).
- myo-Inositol => D-Glucuronate. myo-Inositol + Oxygen <=> D-Glucuronate + H2O (R01184, EC 1.13.99.1). Catalysed by inositol oxygenase: PSN45_003229 (18249700).
- myo-Inositol => 1-Phosphatidyl-D-myo-inositol. CDP-diacylglycerol + myo-Inositol <=> CMP + 1-Phosphatidyl-D-myo-inositol (R01802, EC 2.7.8.11). Catalysed by CDP-diacylglycerol--inositol 3-phosphatidyltransferase: pis1 (18247628).
- 1-Phosphatidyl-D-myo-inositol => 1-Phosphatidyl-1D-myo-inositol 3-phosphate. ATP + 1-Phosphatidyl-D-myo-inositol <=> ADP + 1-Phosphatidyl-1D-myo-inositol 3-phosphate (R03362, EC 2.7.1.137). Catalysed by phosphatidylinositol 3-kinase: VPS34 (18250814).
- 1-Phosphatidyl-D-myo-inositol 4,5-bisphosphate => 1-Phosphatidyl-1D-myo-inositol 4-phosphate. 1-Phosphatidyl-D-myo-inositol 4,5-bisphosphate + H2O <=> 1-Phosphatidyl-1D-myo-inositol 4-phosphate + Orthophosphate (R04404, EC 3.1.3.36). Catalysed by synaptojanin: INP51 (18250229), syj1 (18250460).
- 1-Phosphatidyl-1D-myo-inositol 3-phosphate => 1-Phosphatidyl-1D-myo-inositol 3,5-bisphosphate. ATP + 1-Phosphatidyl-1D-myo-inositol 3-phosphate <=> ADP + 1-Phosphatidyl-1D-myo-inositol 3,5-bisphosphate (R05802, EC 2.7.1.150). Catalysed by 1-phosphatidylinositol-3-phosphate 5-kinase: FAB1 (18248680).
- 1-Phosphatidyl-1D-myo-inositol 3,5-bisphosphate => 1-Phosphatidyl-1D-myo-inositol 5-phosphate. 1-Phosphatidyl-1D-myo-inositol 3,5-bisphosphate + H2O <=> 1-Phosphatidyl-1D-myo-inositol 5-phosphate + Orthophosphate (R10928, EC 3.1.3.95). Catalysed by myotubularin-related protein 6/7/8: YMR1 (18248987).
- Phosphatidylinositol-3,4,5-trisphosphate => 1-Phosphatidyl-1D-myo-inositol 3,4-bisphosphate. Phosphatidylinositol-3,4,5-trisphosphate + H2O <=> 1-Phosphatidyl-1D-myo-inositol 3,4-bisphosphate + Orthophosphate (R09827, EC 3.1.3.36). Catalysed by synaptojanin: INP51, syj1.
- 1-Phosphatidyl-1D-myo-inositol 3,5-bisphosphate => 1-Phosphatidyl-1D-myo-inositol 3-phosphate. 1-Phosphatidyl-1D-myo-inositol 3,5-bisphosphate + H2O <=> 1-Phosphatidyl-1D-myo-inositol 3-phosphate + Orthophosphate (R12124, EC 3.1.3.-). Catalysed by phosphatidylinositol 3,5-bisphosphate 5-phosphatase: FIG4 (18245567).
- 1-Phosphatidyl-1D-myo-inositol 4-phosphate => 1-Phosphatidyl-D-myo-inositol. 1-Phosphatidyl-1D-myo-inositol 4-phosphate + H2O <=> 1-Phosphatidyl-D-myo-inositol + Orthophosphate (R11680, EC 3.1.3.-). Catalysed by phosphatidylinositol 4-phosphatase: SAC1 (18246251).
- D-myo-Inositol 1,4,5-trisphosphate => 1D-myo-Inositol 1,4,5,6-tetrakisphosphate. ATP + D-myo-Inositol 1,4,5-trisphosphate <=> ADP + 1D-myo-Inositol 1,4,5,6-tetrakisphosphate (R05800, EC 2.7.1.151). Catalysed by inositol-polyphosphate multikinase: IPK2.
- 1D-myo-Inositol 1,4,5,6-tetrakisphosphate => 1D-myo-Inositol 1,3,4,5,6-pentakisphosphate. ATP + 1D-myo-Inositol 1,4,5,6-tetrakisphosphate <=> ADP + 1D-myo-Inositol 1,3,4,5,6-pentakisphosphate (R05801, EC 2.7.1.151). Catalysed by inositol-polyphosphate multikinase: IPK2.
- Phytic acid => 1-Diphosinositol pentakisphosphate. ATP + Phytic acid <=> ADP + 1-Diphosinositol pentakisphosphate (R05799, EC 2.7.4.24). Catalysed by inositol-hexakisphosphate/diphosphoinositol-pentakisphosphate 1-kinase: AFL1 (18248946).
- 1-Diphosinositol pentakisphosphate => 1D-myo-Inositol 1,5-bis(diphosphate) 2,3,4,6-tetrakisphosphate. ATP + 1-Diphosinositol pentakisphosphate <=> ADP + 1D-myo-Inositol 1,5-bis(diphosphate) 2,3,4,6-tetrakisphosphate (R10548, EC 2.7.4.21). Catalysed by inositol-hexakisphosphate 5-kinase: KCS1 (18250317).
- Phytic acid => 5-PP-InsP5. ATP + Phytic acid <=> ADP + 5-PP-InsP5 (R09087, EC 2.7.4.21). Catalysed by inositol-hexakisphosphate 5-kinase: KCS1.
- 5-PP-InsP5 => 1D-myo-Inositol 1,5-bis(diphosphate) 2,3,4,6-tetrakisphosphate. ATP + 5-PP-InsP5 <=> ADP + 1D-myo-Inositol 1,5-bis(diphosphate) 2,3,4,6-tetrakisphosphate (R08964, EC 2.7.4.24). Catalysed by inositol-hexakisphosphate/diphosphoinositol-pentakisphosphate 1-kinase: AFL1.
- D-Glucose 6-phosphate <=> 1D-myo-Inositol 3-phosphate (R07324, EC 5.5.1.4). Catalysed by myo-inositol-1-phosphate synthase: INO1 (18246480).

Name of this pathway: Inositol phosphate metabolism - Yamadazyma tenuis
KEGG pathway cten00562
Class: Metabolism > Carbohydrate metabolism
